EMBL GEMs Cryptosporangium aurantiacum DSM 46144: Amino Acid Metabolism
Organism: Cryptosporangium aurantiacum DSM 46144
3 reactions and 5 genes.
The model file names no subsystems; reactions are grouped by the subsystem or pathway that their identifiers have in BiGG, VMH, KEGG or MetaCyc, so a group may be only a fragment of its pathway.

1. L-alanine dehydrogenase, EC 1.4.1.1
   L-Alanine + H2O + NAD+ -> H+ + NADH + Ammonium + Pyruvate  (cytosol)
   Genes: WP_073260863.1

2. Pyridoxal-5-phosphate synthase
   Glyceraldehyde 3-phosphate + L-Glutamine + Alpha-D-Ribose 5-phosphate -> L-Glutamate + H+ + 3 H2O + Phosphate + Pyridoxal 5'-phosphate  (cytosol)
   Genes: WP_073261751.1 and WP_073261753.1

3. Ornithine transacetylase, EC 2.3.1.35
   N2-Acetyl-L-ornithine + L-Glutamate <-> N-Acetyl-L-glutamate + Ornithine  (cytosol)
   Genes: WP_073264963.1 or WP_084741931.1